Clusters of the STRING functional association network
Organism: Cricetulus griseus

Eps8, SH3 domain, and Microvillar actin bundle assembly: Eps8, I79_017467, Eps8l2, I79_020021, I79_024357
Mixed, incl. Clarin, and Stereocilium shaft: Strc, Grxcr2, Ppp1r17, Clrn2, Chrna10
Mixed, incl. Pseudouridine synthase activity, and Regulation of mitochondrial translation: Mrm2, I79_002247, Leng1, Rpusd3, Nsun4, QTRT2, Gtpbp8, Gtpbp3, Mterf4, Qtrt1, Mrm1, I79_007002, Crebrf, Cdk5rap1, Ergic3, Rpusd1, Pus1, Fastkd2, Rpusd4, Pus3, Mtg2, Mto1, Ddx28, Gtpbp10, I79_012220, Trit1, I79_012693, Mrm3, Thumpd2, Malsu1, Rpusd2, Ptcd1, Pusl1, Sra1, Pus10, I79_020401, Pus7l, I79_022383, Trmu, I79_022385, I79_023387, Gtpbp6, Mtg1, Ergic2
Mixed, incl. Intracellular chloride channel activity, and Calcium homeostasis modulator: Acot11, Lix1l, Fbxo47, C2H5orf22, CUNH1orf109, I79_010446, Calhm5, CgPICR_012553, I79_011574, I79_014546, Zg16, Rubcnl, I79_020120, Calhm2, I79_023486, I79_023665, I79_025035, I79_025217, I79_025426, I79_025436
Mixed, incl. Calcium homeostasis modulator, and Autophagosome-endosome fusion: Acot11, Lix1l, Fbxo47, C2H5orf22, CUNH1orf109, I79_010446, Calhm5, CgPICR_012553, I79_011574, I79_014546, Rubcnl, I79_020120, Calhm2, I79_025217, I79_025436
Mixed, incl. Pseudouridine synthase activity, and rRNA (guanosine-2-O-)-methyltransferase activity: Mrm2, Rpusd3, Nsun4, Gtpbp8, Mterf4, Mrm1, I79_007002, Rpusd1, Pus1, Rpusd4, Pus3, Mtg2, Ddx28, Gtpbp10, Mrm3, Malsu1, Rpusd2, Pusl1, Sra1, Pus10, I79_020401, Pus7l, Mtg1
Mixed, incl. Autophagosome-endosome fusion, and Limb expression 1: Acot11, Lix1l, Fbxo47, C2H5orf22, CUNH1orf109, I79_010446, I79_011574, Rubcnl, I79_020120, Calhm2
Mixed, incl. Limb expression 1, and TMCO5 family: Acot11, Lix1l, CUNH1orf109, I79_010446, Calhm2
Mixed, incl. rRNA (guanosine-2-O-)-methyltransferase activity, and GTP1/OBG domain: Mrm2, Nsun4, Gtpbp8, Mterf4, Mrm1, I79_007002, Mtg2, Ddx28, Gtpbp10, Mrm3, Malsu1, Rpusd2, Mtg1
Mixed, incl. GTP1/OBG domain, and RNA 2-O ribose methyltransferase substrate binding: Gtpbp8, Ddx28, Gtpbp10, Mrm3, Malsu1, Mtg1
SNAP receptor activity, and SNARE complex disassembly: Sec22a, Stx18, Stx16, I79_002478, I79_002690, Stx19, Vamp4, I79_004066, Stx12, Use1, Scfd1, I79_005553, Stx11, Stx6, Sec22c, Bnip1, Nbas, Snap29, Ykt6, Sec22b, Vamp5, Vamp8, I79_013357, Stx17, Vamp7, I79_016500, Napa, I79_017896, I79_018099, I79_019971, I79_020190, Vti1a, Stx7, H671_xg20327, I79_023329, Stx5, Snx15, I79_024396, Zw10, Bet1l, I79_025800, Gosr2, I79_025997, I79_026064, I79_026104, I79_026115
SNARE complex, and SNARE complex disassembly: Sec22a, Stx16, I79_002478, I79_002690, Vamp4, I79_004066, Stx12, Scfd1, I79_005553, Stx6, Snap29, Ykt6, Sec22b, Vamp8, I79_013357, Stx17, Vamp7, Napa, I79_018099, I79_020190, Vti1a, Stx7, I79_023329, Stx5, I79_024396, Bet1l, I79_025800, Gosr2, I79_025997, I79_026064, I79_026104, I79_026115
SNARE complex: Sec22a, Stx16, I79_002478, I79_002690, Vamp4, I79_004066, Stx12, Scfd1, I79_005553, Stx6, Snap29, Ykt6, Sec22b, Vamp8, I79_013357, Stx17, Vamp7, Napa, I79_018099, I79_020190, Vti1a, Stx7, I79_023329, Stx5, Bet1l, I79_025800, Gosr2
SNARE complex: Stx16, I79_002690, Vamp4, I79_004066, Stx12, I79_005553, Stx6, Snap29, Ykt6, Vamp8, Stx17, Vamp7, Napa, I79_018099, Vti1a, Stx7
Synaptic vesicle to endosome fusion, and Chloride channel inhibitor activity: Stx16, I79_002690, Vamp4, I79_004066, Stx12, Stx6, Ykt6, I79_018099, Vti1a, Stx7
Synaptic vesicle to endosome fusion, and NSF attachment protein: Stx16, Vamp4, Stx6, I79_018099, Vti1a
Mixed, incl. BET1, SNARE domain, and Vesicle fusion with Golgi apparatus: I79_002478, Scfd1, Sec22b, I79_013357, Stx5, Bet1l, Gosr2
Dsl1/NZR complex, and Endoplasmic reticulum membrane organization: Stx18, Use1, Bnip1, Nbas, I79_019971, Snx15, Zw10
Retrograde transport, vesicle recycling within Golgi, and GARP complex: Cog1, Cog2, Vps50, I79_003223, Smim7, Slc25a30, Cog4, I79_008636, Vps53, Rab30, Cog8, Eipr1, H671_2g6052, Vps52, Pdcd1lg2, Cog6, I79_019573, Cog7, Vps51
Retrograde transport, vesicle recycling within Golgi: Cog1, Cog2, Smim7, Slc25a30, Cog4, Rab30, Cog8, Cog6, I79_019573, Cog7
Retrograde transport, vesicle recycling within Golgi: Cog1, Cog2, Cog8, Cog6, Cog7
GARP complex: Vps50, I79_008636, Vps53, Vps52, Vps51
Protein localization to pericentriolar material, and Golgin subfamily A: Golgb1, I79_007445, Gorasp1, Arpc5l, I79_022481
COPI-coated vesicle membrane, and COPI-coated vesicle budding: I79_000735, Tmed3, Kdelr2, Rasl11a, Arfgap2, Copg2, Tmed9, Cope, Copz2, Copa, I79_006760, Tmed10, I79_009877, Copg1, Tmed4, I79_013776, I79_014998, Tmed2, Arfgap3, Gbf1, I79_016379, Arcn1, I79_019033, Arf3, Surf4, Kdelr1, Arl9, Kdelr3, CgPICR_016864, I79_026015
COPI-coated vesicle membrane, and COPI-coated vesicle budding: I79_000735, Tmed3, Kdelr2, Arfgap2, Copg2, Tmed9, Cope, Copz2, Copa, I79_006760, Tmed10, I79_009877, Copg1, Tmed4, I79_013776, I79_014998, Tmed2, Arfgap3, Gbf1, Arcn1, I79_019033, Surf4, Kdelr1, I79_026015
COPI vesicle coat, and COPI coating of Golgi vesicle: I79_000735, Arfgap2, Copg2, Cope, Copz2, Copa, I79_006760, I79_009877, Copg1, I79_013776, I79_014998, Arfgap3, Gbf1, Arcn1, I79_019033
COPI vesicle coat: I79_000735, Arfgap2, Copg2, Cope, Copz2, Copa, Copg1, I79_013776, Arcn1, I79_019033
COPI vesicle coat: I79_000735, Cope, Copa, I79_013776, Arcn1
Transmembrane emp24 domain-containing protein: Tmed3, Tmed9, Tmed10, Tmed4, Tmed2, Surf4
Mixed, incl. CORVET complex, and Vacuolar HOPS complex: Vps41, I79_003804, Vps39, Vps33a, Vps16, Tgfbrap1, Vipas39, Mon1a, Mon1b, Gcc2, I79_011243, Rab9a, Vps11, Rab9b, I79_021271, Vps18, Vps33b, Armc5, Plekhm2
CORVET complex, and Vacuolar HOPS complex: Vps41, I79_003804, Vps39, Vps33a, Vps16, Tgfbrap1, Vipas39, I79_011243, Vps11, Vps18, Vps33b
Pseudouridine synthase activity: Rpusd3, Rpusd1, Pus1, Rpusd4, Pus3, Pusl1, Sra1, Pus10, I79_020401, Pus7l
HOPS complex: Vps41, Vps39, Vps33a, Vps16, Vps11, Vps18
Pseudouridine synthase activity: Rpusd3, Rpusd1, Pus3, Pus10, Pus7l
TRAPP complex, and RAB geranylgeranylation: Gdi2, Rab3gap2, Trappc2l, Trappc11, I79_000713, Usp6nl, Rabggtb, Trappc1, I79_003347, Rab1a, I79_004349, Rab18, Rab33a, Chml, I79_006855, Trappc3, Rab33b, Rab26, I79_008149, Rabggta, Rab19, Rab43, Tbc1d25, Trappc6a, I79_013748, I79_014064, Trappc5, Trappc13, H671_4g11467, I79_017134, Rab1b, Trappc12, I79_019164, I79_019433, I79_019679, I79_020027, Trappc4, Rab6a, Trappc9, Gdi1, Rab34, I79_023474, Trappc6b, CgPICR_008620, I79_024878, I79_025127
TRAPP complex: Trappc2l, Trappc11, I79_000713, Trappc1, I79_004349, Rab33a, I79_006855, Trappc3, Rab33b, Tbc1d25, Trappc6a, I79_014064, Trappc5, Trappc13, I79_017134, Trappc12, I79_019164, I79_019433, Trappc4, Trappc9, Trappc6b
TRAPP complex: Trappc2l, Trappc11, I79_000713, Trappc1, I79_006855, Trappc3, Trappc6a, I79_014064, Trappc5, Trappc13, I79_017134, Trappc12, I79_019164, Trappc4, Trappc6b
TRAPP complex: Trappc2l, Trappc1, I79_006855, Trappc3, Trappc6a, I79_014064, Trappc5, I79_017134, Trappc4, Trappc6b
Sybindin-like family, and TRAPPIII protein complex: Trappc1, Trappc3, I79_014064, Trappc5, Trappc4
Mixed, incl. GDP dissociation inhibitor, and Protein prenyltransferase activity: Gdi2, Rab3gap2, Rabggtb, I79_003347, Rab1a, Rab18, Chml, Rab26, I79_008149, Rabggta, Rab19, I79_013748, H671_4g11467, Rab1b, I79_019679, I79_020027, Rab6a, Gdi1, Rab34, I79_023474, CgPICR_008620, I79_024878, I79_025127
